Thiamine diphosphate biosynthesis in Macaca mulatta

Class: Cofactor biosynthesis. Proteins placed by automatic annotation (unreviewed entries).

Sub-pathway: thiamine diphosphate from thiamine
Step 1 of 1. Genes: TPK1 (F7F874)
  thiamine + UTP = thiamine diphosphate + UMP + H(+) [RHEA:79423]
